A KEGG organism pathway
Organism: Carcharhinus amblyrhynchos (grey reef shark)
Genes are placed on KEGG's reference pathway by orthology. The organism may not use every step.
Only part of this genome's gene assignments is listed here.

Reactions
* Dimethylallyl diphosphate + Isopentenyl diphosphate => Geranyl diphosphate. Dimethylallyl diphosphate + Isopentenyl diphosphate <=> Diphosphate + Geranyl diphosphate (R01658, EC 2.5.1.1). Catalysed by geranylgeranyl diphosphate synthase, type III: ggps1 (145344762).
* Geranyl diphosphate + Isopentenyl diphosphate => trans,trans-Farnesyl diphosphate. Geranyl diphosphate + Isopentenyl diphosphate <=> Diphosphate + trans,trans-Farnesyl diphosphate (R02003, EC 2.5.1.10). Catalysed by geranylgeranyl diphosphate synthase, type III: ggps1.
* trans,trans-Farnesyl diphosphate + Isopentenyl diphosphate => Geranylgeranyl diphosphate. trans,trans-Farnesyl diphosphate + Isopentenyl diphosphate <=> Diphosphate + Geranylgeranyl diphosphate (R02061, EC 2.5.1.29). Catalysed by geranylgeranyl diphosphate synthase, type III: ggps1.

The pathway described above: Terpenoid backbone biosynthesis - Carcharhinus amblyrhynchos (grey reef shark)
KEGG pathway camb00900
Class: Metabolism > Metabolism of terpenoids and polyketides
